# Methane metabolism - Mesorhizobium loti NZP2037
KEGG pathway mln00680
Organism: Mesorhizobium loti NZP2037 (Prokaryotes > Bacteria > Alphaproteobacteria > Mesorhizobium)
Genes are placed on KEGG's reference pathway by orthology. The organism may not use every step.
Class: Metabolism > Energy metabolism

Methane is metabolized principally by methanotrophs and methanogens in the global carbon cycle. Methanotrophs consume methane as the only source of carbon, while methanogens produce methane as a metabolic byproduct. Methylotrophs, which are microorganisms that can obtain energy for growth by oxidizing one-carbon compounds, such as methanol and methane, are situated between methanotrophs and methanogens. Methanogens can obtain energy for growth by converting a limited number of substrates to methane under anaerobic conditions. Three types of methanogenic pathways are known: CO2 to methane, methanol to methane, and acetate to methane. Methanogens use 2-mercaptoethanesulfonate (CoM; coenzyme M) as the terminal methyl carrier in methanogenesis and have four enzymes for CoM biosynthesis. Coenzyme B-Coenzyme M heterodisulfide reductase (Hdr), requiring for the final reaction steps of methanogenic pathway, is divided into two types: cytoplasmic HdrABC in most methanogens and membrane-bound HdrED in Methanosarcina species. In methanotrophs and methyltrophs methane is oxidized to form formaldehyde, which is at the diverging point for further oxidation to CO2 for energy source and assimilation for biosynthesis. There are three pathways that convert formaldehyde to C2 or C3 compounds: serine pathway, ribulose monophosphate pathway, and xylulose monophosphate pathway. The first two pathways are found in prokaryotes and the third is found in yeast. As a special case of methylotrophs, various amines can be used as carbon sources in trimethylamine metabolism.

Serine biosynthesis, glycerate-3P => serine (module M00020, complete in this genome):
1) 3-Phospho-D-glycerate => 3-Phosphonooxypyruvate. 3-Phospho-D-glycerate + NAD+ <=> 3-Phosphonooxypyruvate + NADH + H+ (R01513, EC 1.1.1.95). Catalysed by D-3-phosphoglycerate dehydrogenase / 2-oxoglutarate reductase: A9174_06485, A9174_08610, A9174_29270, A9174_35105.
2) 3-Phosphonooxypyruvate => O-Phospho-L-serine. O-Phospho-L-serine + 2-Oxoglutarate <=> 3-Phosphonooxypyruvate + L-Glutamate (R04173, EC 2.6.1.52). Catalysed by phosphoserine aminotransferase: A9174_06480.
3) O-Phospho-L-serine => L-Serine. O-Phospho-L-serine + H2O <=> L-Serine + Orthophosphate (R00582, EC 3.1.3.3). Catalysed by phosphoserine phosphatase: A9174_18865.

Formaldehyde assimilation, serine pathway (module M00346, partly present):
1) Glycine => L-Serine. 5,10-Methylenetetrahydrofolate + Glycine + H2O <=> Tetrahydrofolate + L-Serine (R00945, EC 2.1.2.1). Catalysed by glycine hydroxymethyltransferase: glyA (A9174_25410), glyA (A9174_31680), glyA (A9174_34215).
2) L-Serine => Hydroxypyruvate. L-Serine + Glyoxylate <=> Hydroxypyruvate + Glycine (R00588, EC 2.6.1.45). Catalysed by alanine-glyoxylate transaminase / serine-glyoxylate transaminase / serine-pyruvate transaminase: A9174_19870.
3) Hydroxypyruvate => D-Glycerate. Reaction R01388. No gene is listed for this step.
4) D-Glycerate => 2-Phospho-D-glycerate. D-Glycerate + ATP <=> 2-Phospho-D-glycerate + ADP (R08572, EC 2.7.1.165). Catalysed by glycerate 2-kinase: A9174_01765.
5) 2-Phospho-D-glycerate <=> Phosphoenolpyruvate. 2-Phospho-D-glycerate <=> Phosphoenolpyruvate + H2O (R00658, EC 4.2.1.11). Catalysed by enolase 1/2/3: A9174_23290.
6) Phosphoenolpyruvate => Oxaloacetate. Reaction R00345. No gene is listed for this step.
7) Oxaloacetate => (S)-Malate. (S)-Malate + NAD+ <=> Oxaloacetate + NADH + H+ (R00342, EC 1.1.1.37). Catalysed by malate dehydrogenase: A9174_05025.
8) (S)-Malate => L-Malyl-CoA. ATP + (S)-Malate + CoA <=> ADP + Orthophosphate + L-Malyl-CoA (R01256, EC 6.2.1.9). Catalysed by malate-CoA ligase subunit alpha: A9174_19855; malate-CoA ligase subunit beta: A9174_19860.
9) L-Malyl-CoA => Glyoxylate. L-Malyl-CoA <=> Acetyl-CoA + Glyoxylate (R00473, EC 4.1.3.24). Catalysed by malyl-CoA/(S)-citramalyl-CoA lyase: A9174_19865.
10) Glyoxylate => Glycine. Reaction R00588 (A9174_19870), as in step 2 of module M00346.

Formaldehyde assimilation, ribulose monophosphate pathway (module M00345, partly present):
1) D-Ribulose 5-phosphate + Formaldehyde => D-arabino-Hex-3-ulose 6-phosphate. Reaction R05338. No gene is listed for this step.
2) D-arabino-Hex-3-ulose 6-phosphate <=> D-Fructose 6-phosphate (R05339, EC 5.3.1.27). Catalysed by 6-phospho-3-hexuloisomerase: A9174_25070.
3) D-Fructose 6-phosphate => D-Fructose 1,6-bisphosphate. ATP + D-Fructose 6-phosphate <=> ADP + D-Fructose 1,6-bisphosphate (R00756, EC 2.7.1.11). Catalysed by ATP-dependent phosphofructokinase / diphosphate-dependent phosphofructokinase: A9174_02265.
4) D-Fructose 1,6-bisphosphate <=> D-Glyceraldehyde 3-phosphate. D-Fructose 1,6-bisphosphate <=> Glycerone phosphate + D-Glyceraldehyde 3-phosphate (R01068, EC 4.1.2.13). Catalysed by fructose-bisphosphate aldolase, class I: A9174_06995; fructose-bisphosphate aldolase, class II: A9174_10620, A9174_29250; fructose-bisphosphate aldolase, class I: A9174_29505.

Further reactions:
- Acetate <=> Acetyl phosphate. ATP + Acetate <=> ADP + Acetyl phosphate (R00315, EC 2.7.2.1). Catalysed by acetate kinase: A9174_15120.
- Acetate <=> Acetyl-CoA. ATP + Acetate + CoA <=> AMP + Diphosphate + Acetyl-CoA (R00235, EC 6.2.1.1). Catalysed by acetyl-CoA synthetase: A9174_05815, A9174_16740.
- (2R)-3-Sulfolactate => 3-Sulfopyruvate. (2R)-3-Sulfolactate + NAD+ <=> 3-Sulfopyruvate + NADH + H+ (R07136, EC 1.1.1.37). Catalysed by malate dehydrogenase: A9174_05025.
- Trimethylamine => 2-(Methylthio)ethanesulfonate. Trimethylamine + Coenzyme M <=> 2-(Methylthio)ethanesulfonate + Dimethylamine (R09124, EC 2.1.1.250). Catalysed by trimethylamine---corrinoid protein Co-methyltransferase: A9174_00610, A9174_18055, A9174_18570, A9174_20220, A9174_20280, A9174_25935, A9174_30210.
- D-Fructose 1,6-bisphosphate => D-Fructose 6-phosphate. D-Fructose 1,6-bisphosphate + H2O <=> D-Fructose 6-phosphate + Orthophosphate (R00762, EC 3.1.3.11). Catalysed by fructose-1,6-bisphosphatase II / sedoheptulose-1,7-bisphosphatase: A9174_21265.
- Methanol => Formaldehyde. Methanol + 2 Ferricytochrome cL <=> Formaldehyde + 2 Ferrocytochrome cL + 2 H+ (R01146, EC 1.1.2.10). Catalysed by lanthanide-dependent methanol dehydrogenase: A9174_19645.
- L-Serine => 5,10-Methylenetetrahydromethanopterin. L-Serine + 5,6,7,8-Tetrahydromethanopterin <=> 5,10-Methylenetetrahydromethanopterin + Glycine + H2O (R09099, EC 2.1.2.1). Catalysed by glycine hydroxymethyltransferase: glyA.
- 2-Phospho-D-glycerate <=> 3-Phospho-D-glycerate (R01518, EC 5.4.2.11). Catalysed by 2,3-bisphosphoglycerate-dependent phosphoglycerate mutase: A9174_03820.
- Formate => CO2. Formate + NAD+ <=> H+ + CO2 + NADH (R00519, EC 1.17.1.9). Catalysed by formate dehydrogenase major subunit: A9174_00675; formate dehydrogenase iron-sulfur subunit: A9174_00670; formate dehydrogenase subunit delta: A9174_00690; formate dehydrogenase subunit gamma: A9174_00665.
- Coenzyme F420 => Reduced coenzyme F420. Coenzyme F420 + Hydrogen <=> Reduced coenzyme F420 (R03025, EC 1.12.98.1). Catalysed by coenzyme F420 hydrogenase subunit beta: A9174_30235.
- Formaldehyde <=> S-(Hydroxymethyl)glutathione. Glutathione + Formaldehyde <=> S-(Hydroxymethyl)glutathione (R06982, EC 4.4.1.22). Catalysed by S-(hydroxymethyl)glutathione synthase: A9174_21485.
- S-(Hydroxymethyl)glutathione => S-Formylglutathione. S-(Hydroxymethyl)glutathione + NAD+ <=> S-Formylglutathione + NADH + H+ (R06983, EC 1.1.1.284). Catalysed by S-(hydroxymethyl)glutathione dehydrogenase / alcohol dehydrogenase: A9174_21490, A9174_34760.
- S-Formylglutathione => Formate. S-Formylglutathione + H2O <=> Formate + Glutathione (R00527, EC 3.1.2.12). Catalysed by S-formylglutathione hydrolase: A9174_30090.
- Methylamine => N-Methyl-L-glutamate. Methylamine + L-Glutamate <=> Ammonia + N-Methyl-L-glutamate (R01586, EC 2.1.1.21). Catalysed by methylamine---glutamate N-methyltransferase subunit A: A9174_29100; methylamine---glutamate N-methyltransferase subunit B: A9174_29105; methylamine---glutamate N-methyltransferase subunit C: A9174_29110.
- N-Methyl-L-glutamate => Formaldehyde. N-Methyl-L-glutamate + Acceptor + H2O <=> L-Glutamate + Formaldehyde + Reduced acceptor (R00609, EC 1.5.99.5). Catalysed by methylglutamate dehydrogenase subunit A: A9174_20050, A9174_29120; methylglutamate dehydrogenase subunit B: A9174_20045, A9174_29125; methylglutamate dehydrogenase subunit C: A9174_20040, A9174_29130; methylglutamate dehydrogenase subunit D: A9174_20035, A9174_29135.
- Trimethylamine => Trimethylamine N-oxide. Trimethylamine + NADPH + H+ + Oxygen <=> Trimethylamine N-oxide + NADP+ + H2O (R05623, EC 1.14.13.148). Catalysed by trimethylamine monooxygenase: A9174_29045.
- Trimethylamine N-oxide => Dimethylamine. Trimethylamine N-oxide <=> Dimethylamine + Formaldehyde (R02512, EC 4.1.2.32). Catalysed by trimethylamine-oxide aldolase: A9174_29140.

Compounds on the reference map, across all species:
CO2; Pyruvate; Acetyl-CoA; Acetate; Oxaloacetate; Glycine; Glyoxylate; Formate; L-Serine; Formaldehyde; Phosphoenolpyruvate; L-Tyrosine; D-Fructose 6-phosphate; Tetrahydrofolate; Glycerone phosphate; D-Glyceraldehyde 3-phosphate; Methanol; 5,10-Methylenetetrahydrofolate; (S)-Malate; Hydroxypyruvate; Glycerone; 3-Phospho-D-glycerate; D-Ribulose 5-phosphate; Methylamine; Acetyl phosphate; D-Xylulose 5-phosphate; CO; D-Glycerate; 2-Oxoadipate; D-Fructose 1,6-bisphosphate; Tyramine; Dimethylamine; Trimethylamine; Sulfoacetaldehyde; 2-Phospho-D-glycerate; Methanofuran; Coenzyme F420; Formylmethanofuran; O-Phospho-L-serine; S-Formylglutathione; N-Methyl-L-glutamate; Reduced coenzyme F420; Trimethylamine N-oxide; 5,6,7,8-Tetrahydromethanopterin; 5-Formyl-5,6,7,8-tetrahydromethanopterin; Methane; 3-Phosphonooxypyruvate; Coenzyme M; 2-(Methylthio)ethanesulfonate; 5,10-Methenyltetrahydromethanopterin; L-Malyl-CoA; 5,10-Methylenetetrahydromethanopterin; 5-Methyl-5,6,7,8-tetrahydromethanopterin; Coenzyme B; 5-Amino-6-(1-D-ribitylamino)uracil; Coenzyme M 7-mercaptoheptanoylthreonine-phosphate heterodisulfide; 3-Sulfopyruvate; D-arabino-Hex-3-ulose 6-phosphate; (2R)-O-Phospho-3-sulfolactate; (2R)-3-Sulfolactate; S-(Hydroxymethyl)glutathione; (R)-(Homo)2-citrate; 2-Oxopimelate; 2-Oxosuberate; 7-Oxoheptanoic acid; 7-Mercaptoheptanoic acid; 7-Mercaptoheptanoylthreonine; (-)-threo-Iso(homo)2-citrate; (R)-(Homo)3-citrate; (-)-threo-Iso(homo)3-citrate; 5-Methyl-H4SPT; Tetrahydrosarcinapterin; Coenzyme F420-3; Coenzyme F420-1; Coenzyme F420-0; 7,8-Didemethyl-8-hydroxy-5-deazariboflavin; (2S)-Lactyl-2-diphospho-5'-guanosine; (2S)-2-Phospholactate; cis-(Homo)2-aconitate; cis-(Homo)3-aconitate; gamma-Glutamyltyramine; (5-Formylfuran-3-yl)methyl phosphate; [5-(Aminomethyl)furan-3-yl]methyl phosphate; [5-(Aminomethyl)furan-3-yl]methyl diphosphate; (4-{4-[2-(gamma-L-Glutamylamino)ethyl]phenoxymethyl}furan-2-yl)methanamine; 5-Amino-5-(4-hydroxybenzyl)-6-(D-ribitylimino)-5,6-dihydrouracil; Dehydro coenzyme F420-0; Enolpyruvoyl-2-diphospho-5'-guanosine

Modules complete in this genome:
- Serine biosynthesis, glycerate-3P => serine (M00020)

Related pathways:
- Glycolysis / Gluconeogenesis; Pentose phosphate pathway; Glycine, serine and threonine metabolism; Lysine biosynthesis; Glyoxylate and dicarboxylate metabolism; Other carbon fixation pathways; Riboflavin metabolism; Folate biosynthesis; Nitrogen metabolism; Sulfur metabolism
